Vitamin B6 metabolism - Streptomyces griseorubiginosus
KEGG pathway sge00750
Organism: Streptomyces griseorubiginosus (Prokaryotes > Bacteria > Actinomycetota > Streptomyces)
The steps and any description are KEGG's general ones. This genome's genes are matched to them by orthology.
Class: Metabolism > Metabolism of cofactors and vitamins

Reactions:
- 2-Oxo-3-hydroxy-4-phosphobutanoate <=> O-Phospho-4-hydroxy-L-threonine. O-Phospho-4-hydroxy-L-threonine + 2-Oxoglutarate <=> 2-Oxo-3-hydroxy-4-phosphobutanoate + L-Glutamate (R05085, EC 2.6.1.52). Catalysed by phosphoserine aminotransferase: serC (DWG14_04724).
- Pyridoxine phosphate => Pyridoxal phosphate. Pyridoxine phosphate + Oxygen <=> Hydrogen peroxide + Pyridoxal phosphate (R00278, EC 1.4.3.5). Catalysed by pyridoxamine 5'-phosphate oxidase: pdxH_1 (DWG14_04738), pdxH_2 (DWG14_04779).
- D-Ribose 5-phosphate + D-Glyceraldehyde 3-phosphate + L-Glutamine => Pyridoxal phosphate. D-Ribose 5-phosphate + D-Glyceraldehyde 3-phosphate + L-Glutamine <=> Pyridoxal phosphate + L-Glutamate + 3 H2O + Orthophosphate (R10089, EC 4.3.3.6). Catalysed by pyridoxal 5'-phosphate synthase pdxS subunit: pdxS (DWG14_06973); pyridoxal 5'-phosphate synthase pdxT subunit: pdxT (DWG14_06974).
- O-Phospho-4-hydroxy-L-threonine => 4-Hydroxy-L-threonine. O-Phospho-4-hydroxy-L-threonine + H2O <=> 4-Hydroxy-L-threonine + Orthophosphate (R05086, EC 4.2.3.1). Catalysed by threonine synthase: thrC_1 (DWG14_02788), thrC_2 (DWG14_04665).
- Pyridoxine <=> Pyridoxal. Pyridoxine + NADP+ <=> Pyridoxal + NADPH + H+ (R01708, EC 1.1.1.65). Catalysed by pyridoxine 4-dehydrogenase: gpr_2 (DWG14_04641), DWG14_07857.
- Pyridoxine <=> Pyridoxal. Pyridoxine + Oxygen <=> Pyridoxal + Hydrogen peroxide (R01711, EC 1.4.3.5). Catalysed by pyridoxamine 5'-phosphate oxidase: pdxH_1, pdxH_2.
- Pyridoxamine phosphate => Pyridoxal phosphate. Pyridoxamine phosphate + H2O + Oxygen <=> Pyridoxal phosphate + Ammonia + Hydrogen peroxide (R00277, EC 1.4.3.5). Catalysed by pyridoxamine 5'-phosphate oxidase: pdxH_1, pdxH_2.
- Pyridoxamine <=> Pyridoxal. Pyridoxamine + H2O + Oxygen <=> Pyridoxal + Ammonia + Hydrogen peroxide (R01710, EC 1.4.3.5). Catalysed by pyridoxamine 5'-phosphate oxidase: pdxH_1, pdxH_2.

Modules complete in this genome:
- Pyridoxal phosphate biosynthesis, R5P + glyceraldehyde-3P + glutamine => pyridoxal-P (M00916)
